Glucagon-type ligand receptors

Organism: Rattus norvegicus
Source: Reactome R-RNO-420092

Inferred computationally, by protein orthology, from the curated human pathway; names of forms and residue numbers follow that pathway's proteins.

PMID: 12529935, 16174875, 12615957

Part of: Class B/2 (Secretin family receptors)

Steps (the source gives no order):

1. Glucagon-like receptor 2 binds GLP2
Reaction: GLP2R [plasma membrane] + GCG(146-178) [extracellular region] => GLP2R:GCG(146-178) [plasma membrane]
Where:
  GLP2R:GCG(146-178) = complex of GLP2R, GCG(146-178)
PMID: 9990065, 10322410, 15471943

2. The PACAP receptor binds PACAP
Reaction: Adcyap1r1 [plasma membrane] + Adcyap1 [extracellular region] => ADCYAP1R1:ADCYAP1 peptides [plasma membrane]
Where:
  ADCYAP1R1:ADCYAP1 peptides = complex of Adcyap1r1, Adcyap1
PMID: 1739432, 7902709

3. GIP receptor binds gastric inhibitory peptide
Reaction: GIP(52-93) [extracellular region] + GIPR [plasma membrane] => GIPR:GIP(52-93) [plasma membrane]
Where:
  GIPR:GIP(52-93) = complex of GIP(52-93), GIPR
PMID: 6745415, 7589426, 10698200

4. Glucagon binds to Glucagon receptor
Reaction: GCG(53-81) [extracellular region] + GCGR [plasma membrane] => GCGR:GCG(53-81) [plasma membrane]
Enzyme or catalyst: GCGR [plasma membrane], glucagon receptor activity
Where:
  GCGR:GCG(53-81) = complex of GCG(53-81), GCGR
PMID: 11946536, 15464082, 8144028, 2826231

5. GLP1R binds GLP1
Reaction: mature GLP1 [extracellular region] + GLP1R:Heterotrimeric G(s):GDP [plasma membrane] => GLP1:GLP1R:Heterotrimeric G(s):GDP [plasma membrane]
Enzyme or catalyst: mature GLP1 [extracellular region], receptor ligand activity
Where:
  mature GLP1 = any of ArgN-GCG(98-127), Gcg(98-128)
  ArgN-GCG(98-127): with L-arginine amide at 127
  GLP1R:Heterotrimeric G(s):GDP = complex of GLP1R, G alpha (s):GDP, G-beta:G-gamma (candidates)
  G alpha (s):GDP = complex of Gs, GDP
  Gs = any of GNAS1
  G-beta:G-gamma (candidates) = complex of G-protein beta subunit, G-protein gamma subunit
  G-protein beta subunit = any of GNB3, GNB4, GNB1, GNB2, GNB5
  G-protein gamma subunit = any of GNG3, GNG4, Homologues of GNG5, GNG7, GNG8, Gng10-ps1, GNG11, GNG12, GNGT1
  Homologues of GNG5 = any of GNG5
  GLP1:GLP1R:Heterotrimeric G(s):GDP = complex of G alpha (s):GDP, GLP-1:GLP-1R, G-beta:G-gamma (candidates)
  GLP-1:GLP-1R = complex of GLP1R, mature GLP1
PMID: 18287102, 15569269, 19861722, 17444618, 8138058, 8405712, 12034449, 8404634, 17306374, 7589461
Follows, from another pathway: Glucagon-like Peptide 1 is secreted from intestinal L cells (in Synthesis, secretion, and inactivation of Glucagon-like Peptide-1 (GLP-1))

6. GHRH receptor binds GHRH
Reaction: GHRHR [plasma membrane] + GHRH [extracellular region] => GHRH receptor:GHRH [plasma membrane]
Where:
  GHRH receptor:GHRH = complex of GHRHR, GHRH
PMID: 1333056, 7680413, 6192430

7. VIP receptors bind VIP
Reaction: VIP(125-152) [extracellular region] + VIPR1,VIPR2 [plasma membrane] => VIPR1,VIPR2:VIP(125-152) [plasma membrane]
Where:
  VIPR1,VIPR2 = any of VIPR1, VIPR2
  VIPR1,VIPR2:VIP(125-152) = complex of VIP(125-152), VIPR1,VIPR2
PMID: 7811244, 3899557, 8390245

8. Secretin receptor binds secretin
Reaction: SCTR [plasma membrane] + SCT [extracellular region] => SCTR:SCT [plasma membrane]
Where:
  SCTR:SCT = complex of SCTR, SCT
PMID: 7700244, 11060443

Participating genes (30): Adcyap1, Adcyap1r1, Gcg, Gcgr, Ghrh, Ghrhr, Gip, Gipr, Glp1r, Glp2r, Gnas, Gnb1, Gnb2, Gnb3, Gnb4, Gnb5, Gng10-ps1, Gng11, Gng12, Gng3, Gng4, Gng5, Gng7, Gng8, Gngt1, Sct, Sctr, Vip, Vipr1, Vipr2